Organism: Viridibacillus arenosi FSL R5-213. Proteins placed by automatic annotation (unreviewed entries).

Sub-pathway: XMP from IMP
Step 1 of 1: IMP dehydrogenase (EC 1.1.1.205). Genes: guaB (C176_05515, W4F4E4)
  IMP + NAD(+) + H2O = XMP + NADH + H(+) [RHEA:11708]

Pathway: XMP biosynthesis via de novo pathway (purine metabolism) in Viridibacillus arenosi FSL R5-213.
